A KEGG organism pathway
Organism: Aestuariibaculum sp. YM273 (Prokaryotes > Bacteria > Bacteroidota > Aestuariibaculum)
Genes are placed on KEGG's reference pathway by orthology. The organism may not use every step.

[Reactions]
* L-Glutamate => L-Glutamyl 5-phosphate. ATP + L-Glutamate <=> ADP + L-Glutamyl 5-phosphate (R00239, EC 2.7.2.11). Catalysed by glutamate 5-kinase: proB (RBH94_01140), proB (RBH94_07910).
* L-Glutamyl 5-phosphate => L-Glutamate 5-semialdehyde. L-Glutamate 5-semialdehyde + Orthophosphate + NADP+ <=> L-Glutamyl 5-phosphate + NADPH + H+ (R03313, EC 1.2.1.41). Catalysed by glutamate-5-semialdehyde dehydrogenase: RBH94_07905.

Name of this pathway: Carbapenem biosynthesis - Aestuariibaculum sp. YM273
KEGG pathway aest00332
Class: Metabolism > Biosynthesis of other secondary metabolites
